Heme O biosynthesis in Flavobacterium cutihirudinis

Class: Porphyrin-containing compound metabolism. Proteins placed by automatic annotation (unreviewed entries).

Sub-pathway: heme O from protoheme
Step 1 of 1: heme o synthase (EC 2.5.1.141). Genes: ctaB (BD847_3404, A0A3D9FNK5)
  heme b + (2E,6E)-farnesyl diphosphate + H2O = Fe(II)-heme o + diphosphate [RHEA:28070]
